Organism: Pseudonocardia autotrophica NBRC 12743, genome GCF_003945385.1 (Actinomycetota); 5 of 8 orthologous groups of one pathway present.

- PdxB, 4-phosphoerythronate dehydrogenase (COG1052; EC 1.1.1.290): Pdca_RS25130 (WP_085916279.1, 386 aa), Pdca_RS34690 (WP_085916889.1, 353 aa)
- dxs, Deoxyxylulose-5-phosphate synthase (COG1154; EC 2.2.1.7): Pdca_RS20655 (WP_085913050.1, 646 aa)
- pdxH, Pyridoxine/pyridoxamine 5'-phosphate oxidase (COG0259; EC 1.4.3.5): Pdca_RS03690 (WP_085914477.1, 217 aa)
- SNZ1, Pyridoxal 5'-phosphate synthase subunit PdxS (COG0214; EC 4.3.3.6): Pdca_RS15145 (WP_085912087.1, 305 aa)
- SNZ2, Pyridoxal 5'-phosphate synthase subunit PdxT (glutamine amidotransferase) (COG0311; EC 4.3.3.6): Pdca_RS15210 (WP_085912075.1, 204 aa)
Not found in this genome: pdxA (COG1995), pdxJ (COG0854), pdxK (COG2240)

Pathway or system: Pyridoxal phosphate biosynthesis.
